Organism: Pan troglodytes

Ligands in cell-cell communication lists:
1. APP (Amyloid-beta precursor protein): listed by ConnectomeDB2025; inferred from the human pair; PMID 19126676
2. SNCA (Alpha-synuclein): listed by ConnectomeDB2025; inferred from the human pair; PMID 38821932

Receptor: APLP1